A KEGG organism pathway
Organism: Pseudomonas cimarronensis MAC6 (Prokaryotes > Bacteria > other Gammaproteobacteria > Pseudomonadales)
Projected from a reference pathway through KEGG orthologs, so not all of it need apply to this organism.
Only part of this genome's gene assignments is listed here.

Interactions and regulation (reference wiring, genes placed by orthology):
Nitrogen is linked to ptsN (relation type not given).

Genes:
ptsN (ACOCLD_18750): nitrogen PTS system EIIA component [K02806; EC 2.7.1.-]

The pathway described above: Phosphotransferase system (PTS) - Pseudomonas cimarronensis MAC6
KEGG pathway pcim02060
Class: Environmental Information Processing > Membrane transport

The phosphoenolpyruvate (PEP)-dependent phosphotransferase system (PTS) is a major mechanism used by bacteria for uptake of carbohydrates, particularly hexoses, hexitols, and disaccharides, where the source of energy is from PEP. The PTS consists of two general components, enzyme I (EI) and histidine phosphocarrier protein (HPr), and of membrane-bound sugar specific permeases (enzymes II). Each enzyme II (EII) complex consists of one or two hydrophobic integral membrane domains (domains C and D) and two hydrophilic domains (domains A and B). EII complexes may exist as distinct proteins or as a single multidomain protein. The PTS catalyzes the uptake of carbohydrates and their conversion into their respective phosphoesters during transport. There are four successive phosphoryl transfers in the PTS. Initial autophosphorylation of EI, using PEP as a substrate, is followed by transfer of the phosphoryl group from EI to HPr. EIIA catalyzes the self-phosphoryl transfer from HPr after which the phosphoryl group is transferred to histidine or cysteine residues of EIIB. The sugar is transported through the membrane-bound EIIC and is phosphorylated by the appropriate sugar-specific EIIB.
